Pathway: Ribosome - Candidatus Sulfidibacterium hydrothermale
KEGG pathway shyr03010
Organism: Candidatus Sulfidibacterium hydrothermale (Prokaryotes > Bacteria > Bacteroidota > Sulfidibacterium)
Genes are placed on KEGG's reference pathway by orthology. The organism may not use every step.
Class: Genetic Information Processing > Translation

## Genes
  rpsA (LA303_10850): 30S ribosomal protein S1 [K02945]
  rpsB (LA303_03615): 30S ribosomal protein S2 [K02967]
  rpsC (LA303_09915): 30S ribosomal protein S3 [K02982]
  rpsD (LA303_09815): 30S ribosomal protein S4 [K02986]
  rpsE (LA303_09860): 30S ribosomal protein S5 [K02988]
  rpsF (LA303_05120): 30S ribosomal protein S6 [K02990]
  rpsG (LA303_09960): 30S ribosomal protein S7 [K02992]
  rpsH (LA303_09875): 30S ribosomal protein S8 [K02994]
  rpsI (LA303_03620): 30S ribosomal protein S9 [K02996]
  rpsJ (LA303_09950): 30S ribosomal protein S10 [K02946]
  rpsK (LA303_09820): 30S ribosomal protein S11 [K02948]
  rpsL (LA303_09965): 30S ribosomal protein S12 [K02950]
  rpsM (LA303_09825): 30S ribosomal protein S13 [K02952]
  rpsN (LA303_09880): 30S ribosomal protein S14 [K02954]
  rpsO (LA303_07030): 30S ribosomal protein S15 [K02956]
  LA303_06595: 30S ribosomal protein S16 [K02959]
  rpsQ (LA303_09900): 30S ribosomal protein S17 [K02961]
  rpsR (LA303_05115): 30S ribosomal protein S18 [K02963]
  rpsS (LA303_09925): 30S ribosomal protein S19 [K02965]
  rpsT (LA303_10860): 30S ribosomal protein S20 [K02968]
  rpsU (LA303_05235): 30S ribosomal protein S21 [K02970]
  rplA (LA303_05175): 50S ribosomal protein L1 [K02863]
  rplB (LA303_09930): 50S ribosomal protein L2 [K02886]
  rplC (LA303_09945): 50S ribosomal protein L3 [K02906]
  rplD (LA303_09940): 50S ribosomal protein L4 [K02926]
  rplE (LA303_09885): 50S ribosomal protein L5 [K02931]
  rplF (LA303_09870): 50S ribosomal protein L6 [K02933]
  rplL (LA303_05165): 50S ribosomal protein L7/L12 [K02935]
  rplI (LA303_05110): 50S ribosomal protein L9 [K02939]
  rplJ (LA303_05170): 50S ribosomal protein L10 [K02864]
  rplK (LA303_05180): 50S ribosomal protein L11 [K02867]
  rplM (LA303_03625): 50S ribosomal protein L13 [K02871]
  rplN (LA303_09895): 50S ribosomal protein L14 [K02874]
  rplO (LA303_09850): 50S ribosomal protein L15 [K02876]
  rplP (LA303_09910): 50S ribosomal protein L16 [K02878]
  rplQ (LA303_09805): 50S ribosomal protein L17 [K02879]
  rplR (LA303_09865): 50S ribosomal protein L18 [K02881]
  rplS (LA303_05820): 50S ribosomal protein L19 [K02884]
  rplT (LA303_08585): 50S ribosomal protein L20 [K02887]
  rplU (LA303_02310): 50S ribosomal protein L21 [K02888]
  rplV (LA303_09920): 50S ribosomal protein L22 [K02890]
  rplW (LA303_09935): 50S ribosomal protein L23 [K02892]
  rplX (LA303_09890): 50S ribosomal protein L24 [K02895]
  LA303_13330: 50S ribosomal protein L25/general stress protein Ctc [K02897]
  rpmA (LA303_02305): 50S ribosomal protein L27 [K02899]
  rpmB (LA303_05015): 50S ribosomal protein L28 [K02902]
  rpmC (LA303_09905): 50S ribosomal protein L29 [K02904]
  rpmD (LA303_09855): 50S ribosomal protein L30 [K02907]
  LA303_09330: type B 50S ribosomal protein L31 [K02909]
  rpmF (LA303_01375): 50S ribosomal protein L32 [K02911]
  rpmG (LA303_02985): 50S ribosomal protein L33 [K02913]
  rpmH (LA303_11695): 50S ribosomal protein L34 [K02914]
  rpmI (LA303_08580): 50S ribosomal protein L35 [K02916]
  rpmJ (LA303_09830): 50S ribosomal protein L36 [K02919]
  LA303_09795: 16S ribosomal RNA [K01977]
  LA303_11440: 16S ribosomal RNA [K01977]
  LA303_09780: 23S ribosomal RNA [K01980]
  LA303_11425: 23S ribosomal RNA [K01980]
  rrf (LA303_09775): 5S ribosomal RNA [K01985]
  rrf (LA303_11420): 5S ribosomal RNA [K01985]
